Malonyl-CoA biosynthesis in Coccinella septempunctata

Class: Lipid metabolism. Proteins placed by automatic annotation (unreviewed entries).

Sub-pathway: malonyl-CoA from acetyl-CoA
Step 1 of 1: biotin carboxylase (EC 6.3.4.14); acetyl-CoA carboxylase (EC 6.4.1.2). Genes: A0A7S9GLE3
  N(6)-biotinyl-L-lysyl-[protein] + hydrogencarbonate + ATP = N(6)-carboxybiotinyl-L-lysyl-[protein] + ADP + phosphate + H(+) [RHEA:13501]
  hydrogencarbonate + acetyl-CoA + ATP = malonyl-CoA + ADP + phosphate + H(+) [RHEA:11308]
